Organism: Malus domestica
Source: MapMan bin assignment (PLAZA 5.0)

Genes assigned to this bin (3):
- MD13G1050300
- MD16G1051000
- MD13G1050100

MapMan bin: RNA processing > organelle machinery > RNA modification > A-to-I RNA editing > chloroplast-tRNA adenosine deaminase
Identifier: 16.11.3.4.1
Parent bin: RNA processing > organelle machinery > RNA modification > A-to-I RNA editing
